AGORA2 Neisseria subflava NJ9703: Tetrahydrobiopterin metabolism
Organism: Neisseria subflava NJ9703
3 reactions and 2 genes.
Reactions are grouped by the subsystem they have in other AGORA2 strains.

- 6,7-dihydrobiopterin + proton + Nicotinamide adenine dinucleotide - reduced → Nicotinamide adenine dinucleotide + 5,6,7,8-tetrahydrobiopterin in the cytoplasm. 6, 7-Dihydropteridine Reductase (EC 1.5.1.34), encoded by g.2187.peg.111.
- GTP + Water → 7,8-dihydroneopterin 3-triphosphate(4-) + Formate + proton in the cytoplasm. GTP Cyclohydrolase I (EC 3.5.4.16), encoded by 546268.4.1097_2.peg.
- 6,7-dihydrobiopterin + proton + Nicotinamide adenine dinucleotide phosphate - reduced → Nicotinamide adenine dinucleotide phosphate + 5,6,7,8-tetrahydrobiopterin in the cytoplasm. NADPH:6, 7-Dihydropteridine Oxidoreductase Ec:1.5.1.34, encoded by g.2187.peg.111.

Genes: g.2187.peg.111, 546268.4.1097_2.peg